Pathway: Bacterial secretion system - Candidatus Lokiarchaeum sp. GC14_75
KEGG pathway loki03070
Organism: Candidatus Lokiarchaeum sp. GC14_75 (Prokaryotes > Archaea > Promethearchaeota > Lokiarchaeum)
Genes are placed on KEGG's reference pathway by orthology. The organism may not use every step.
Class: Environmental Information Processing > Membrane transport

Gram-negative bacteria secrete a wide range of proteins whose functions include biogenesis of organelles, such as pilli and flagella, nutrient acquisition, virulence, and efflux of drugs and other toxins. Six distinct secretion systems have been shown to mediate protein export through the inner and outer membranes of Gram-negative bacteria. These pathways are highly conserved throughout the Gram-negative bacterial species. In Gram-positive bacteria, secreted proteins are commonly translocated across the single membrane by the Sec pathway or the two-arginine (Tat) pathway.

Genes:
* Lokiarch_47630: Signal recognition particle 54 kDa protein [K03106; EC 3.6.5.4]
